EMBL GEMs Ideonella sakaiensis 201 F6: Amino acids and related molecules
Organism: Ideonella sakaiensis 201 F6
5 reactions and 2 genes.
The model file names no subsystems; reactions are grouped by the subsystem or pathway that their identifiers have in BiGG, VMH, KEGG or MetaCyc, so a group may be only a fragment of its pathway.

reaction | equation | compartment | EC | gene rule | PMID
ARGN_1: Arginase | L-Arginine + H2O -> Urea + L Ornithine | cytosol | 3.5.3.1 | WP_054021076.1 | -
ORNTA_1: Ornithine transaminase | 2-Oxoglutarate + L Ornithine -> L-Glutamate + L-Glutamate 5-semialdehyde | cytosol | 2.6.1.13 | WP_082368648.1 | -
FGLU_1: Formimidoylglutamase | H2O + N-Formimidoyl-L-glutamate -> L-Glutamate + Formamide | cytosol | 3.5.3.8 | - | -
MMSDHir: Methylmalonate semialdehyde dehydrogenase  acylating | CoA + NAD+ + S Methylmalonate semialdehyde -> CO2 + NADH + Propanoyl-CoA | cytosol | - | - | -
RHCYS: 5 deoxyribos 5 ylhomocysteinase | H2O + S-Ribosyl-L-homocysteine -> L-Homocysteine + D-Ribose | cytosol | 4.4.1.21 | - | -